Chorismate biosynthesis in Spathaspora passalidarum NRRL Y-27907

Class: Metabolic intermediate biosynthesis. Proteins placed by automatic annotation (unreviewed entries).

Sub-pathway: chorismate from D-erythrose 4-phosphate and phosphoenolpyruvate
Step 6 of 7: 3-phosphoshikimate 1-carboxyvinyltransferase (EC 2.5.1.19); 3-dehydroquinate synthase (EC 4.2.3.4); 3-dehydroquinate dehydratase (EC 4.2.1.10); shikimate dehydrogenase (NADP(+)) (EC 1.1.1.25); shikimate kinase (EC 2.7.1.71). Genes: SPAPADRAFT_142469 (G3ASV1)
  3-phosphoshikimate + phosphoenolpyruvate = 5-O-(1-carboxyvinyl)-3-phosphoshikimate + phosphate [RHEA:21256]
  7-phospho-2-dehydro-3-deoxy-D-arabino-heptonate = 3-dehydroquinate + phosphate [RHEA:21968]
  3-dehydroquinate = 3-dehydroshikimate + H2O [RHEA:21096]
  shikimate + NADP(+) = 3-dehydroshikimate + NADPH + H(+) [RHEA:17737]
  shikimate + ATP = 3-phosphoshikimate + ADP + H(+) [RHEA:13121]
Step 7 of 7: chorismate synthase (EC 4.2.3.5). Genes: SPAPADRAFT_59373 (G3AJR1)
  5-O-(1-carboxyvinyl)-3-phosphoshikimate = chorismate + phosphate [RHEA:21020]
